Target: A0A3B0IYY4
Organism: Rattus norvegicus (translated from human by orthology)
Identifier: A0A3B0IYY4

Regulation collected from pathway and interaction resources:
C1qbp (Complement component 1 Q subcomponent-binding protein, mitochondrial) inhibits A0A3B0IYY4 [SIGNOR; PMID 28018340]
Binding partners, no direction known: A0A3B0J380 [HINT, HPRD, Lit-BM-17, Wang; PMID 12960167, 18250442, 20548024, 21054788, 28325905, 29449492, 32849513]; A6J5K6 [HINT, HPRD, InnateDB; PMID 12645945, 19050261, 19632990, 21490156, 30923526]; C1s [HINT, Wang; PMID 30923526, 31749804]